# Starch and sucrose metabolism - Shewanella litorisediminis
KEGG pathway slit00500
Organism: Shewanella litorisediminis (Prokaryotes > Bacteria > other Gammaproteobacteria > Shewanella)
Projected from a reference pathway through KEGG orthologs, so not all of it need apply to this organism.
Class: Metabolism > Carbohydrate metabolism

[Glycogen biosynthesis, glucose-1P => glycogen/starch (module M00854, complete in this genome)]
Step 1: D-Glucose 1-phosphate => UDP-glucose. UTP + D-Glucose 1-phosphate <=> Diphosphate + UDP-glucose (R00289, EC 2.7.7.9). Catalysed by UTP--glucose-1-phosphate uridylyltransferase: galU (JQC75_11445), galU (JQC75_11540).
Step 2: UDP-glucose => Amylose. Reaction R00292. No gene is listed for this step.
Step 3: From the substrate of step 1: D-Glucose 1-phosphate => ADP-glucose. ATP + D-Glucose 1-phosphate <=> Diphosphate + ADP-glucose (R00948, EC 2.7.7.27). Catalysed by glucose-1-phosphate adenylyltransferase: glgC (JQC75_12710).
Step 4: ADP-glucose => Amylose. ADP-glucose + Amylose <=> ADP + Amylose (R02421, EC 2.4.1.21). Catalysed by starch synthase: JQC75_12705.
Step 5: Amylose <=> Starch (R02110, EC 2.4.1.18). Catalysed by 1,4-alpha-glucan branching enzyme: glgB (JQC75_12725).

[Glycogen degradation, glycogen => glucose-6P (module M00855, complete in this genome)]
Step 1: Starch => D-Glucose 1-phosphate. Starch + Orthophosphate <=> Amylose + D-Glucose 1-phosphate (R02111, EC 2.4.1.1). Catalysed by glycogen phosphorylase: JQC75_12715; 4-alpha-glucanotransferase: malQ (JQC75_12730); pullulanase: pulA (JQC75_01410).
Step 2: D-Glucose 1-phosphate <=> D-Glucose 6-phosphate (R08639, EC 5.4.2.2). Catalysed by phosphoglucomutase: JQC75_08515.

[Further reactions]
  Starch => Maltodextrin. Starch + n H2O <=> (n+1) Maltodextrin (R11261, EC 3.2.1.68). Catalysed by isoamylase: glgX (JQC75_12720).
  D-Glucose 6-phosphate <=> D-Fructose 6-phosphate (R00771, EC 5.3.1.9). Catalysed by glucose-6-phosphate isomerase: pgi (JQC75_04330).
  alpha,alpha-Trehalose => alpha,alpha'-Trehalose 6-phosphate. alpha,alpha-Trehalose + Protein N(pi)-phospho-L-histidine <=> alpha,alpha'-Trehalose 6-phosphate + Protein histidine (R02780, EC 2.7.1.201). Catalysed by sugar PTS system EIIA component: crr (JQC75_08235).
  Cellobiose => D-Glucose. Cellobiose + H2O <=> 2 D-Glucose (R00306, EC 3.2.1.21). Catalysed by beta-glucosidase: JQC75_06890; beta-glucosidase: JQC75_06880.
  Cellodextrin => Cellobiose + D-Glucose. Cellodextrin + (n-2) H2O <=> (n-2) D-Glucose + Cellobiose (R02887, EC 3.2.1.21). Catalysed by beta-glucosidase: JQC75_06890; beta-glucosidase: JQC75_06880.
  Starch => D-Glucose. Starch + H2O <=> D-Glucose + Starch (R01790, EC 3.2.1.3). Catalysed by glucoamylase: JQC75_08270.
  Maltose => D-Glucose. Maltose + H2O <=> 2 D-Glucose (R00028, EC 3.2.1.20). Catalysed by alpha-glucosidase: JQC75_00705, JQC75_05370, JQC75_08300.
  Maltose => Maltose 6'-phosphate. Protein N(pi)-phospho-L-histidine + Maltose <=> Protein histidine + Maltose 6'-phosphate (R04111, EC 2.7.1.208). Catalysed by sugar PTS system EIIA component: crr.
  Maltose => D-Glucose + Amylose. Amylose + n D-Glucose <=> n Maltose (R05196, EC 2.4.1.25). Catalysed by 4-alpha-glucanotransferase: malQ.
  Dextrin => D-Glucose. Dextrin + H2O <=> D-Glucose + Dextrin (R01791, EC 3.2.1.3). Catalysed by glucoamylase: JQC75_08270.
  Sucrose => D-Glucose + D-Fructose. Sucrose + H2O <=> D-Fructose + D-Glucose (R00801, EC 3.2.1.20). Catalysed by alpha-glucosidase: JQC75_00705, JQC75_05370, JQC75_08300.
  D-Fructose => D-Fructose 6-phosphate. ATP + D-Fructose <=> ADP + D-Fructose 6-phosphate (R00760, EC 2.7.1.4). Catalysed by fructokinase: mak (JQC75_06895), mak (JQC75_11485).
  beta-D-Glucoside => D-Glucose. beta-D-Glucoside + H2O <=> D-Glucose + ROH (R03527, EC 3.2.1.21). Catalysed by beta-glucosidase: JQC75_06890; beta-glucosidase: JQC75_06880.

[Modules complete in this genome]
  Glycogen degradation, glycogen => glucose-6P (M00855)
  Glycogen biosynthesis, glucose-1P => glycogen/starch (M00854)
